L-proline biosynthesis III

Organism: Kalanchoe laxiflora
Source: KlaxifloraCyc enzyme list, placed on PMN pathways by enzyme name (computationally predicted pathway/genome database)

Identifier: PWY-3341
Pathway class: L-proline Biosynthesis
Evidence in the reference record: experimental
References: PMID 8022935, 1384052, 9576796, 8103048, 15032841, 12602867, 14742440

Summary (from the reference record of this pathway):
In addition to be a major constituent of proteins, proline also acts as an osmotic protectant in bacteria, plants and animals that are under osmotic stress. In Arabidopsis, proline can account for up to 20% of the free amino acid pool after salt stress[PMID 8022935]. There are two alternative routes in proline biosynthesis in higher plants: the ornithine and the glutamate pathways. It is also known that, as in plants, both ornithine and glutamate are precursors of proline biosynthesis in microorganisms and mammals. The plant glutamate pathway differs from that in bacteria and human. In bacteria and human, the conversion of glutamate to glutamate-5-semialdehyde (GSA) is catalyzed by two enzymes via two consecutive reactions, whereas, in higher plants the conversion is catalyzed by a bi-functional enzyme in a single reaction[PMID 1384052]. Many research activities have been devoted to understand the relative contributions of the two alternative pathways to the increased proline accumulations under stress. Measurement of free proline content and gene expression and enzyme activity levels from salt-stress treated plants[PMID 9576796] showed that in young Arabidopsis plants, both the ornithine and the glutamate pathways contribute to the increase of proline level during osmotic stress, whereas, in adult plants, only the glutamate pathway plays an important role in proline accumulation. The decreased ornithine aminotransferase (OAT) and increased pyrroline-5-carboxylate synthetase (P5CS) transcripts level in salt-stressed month bean plants suggested that the glutamate pathway is the major contributor in proline accumulation upon osmotic stress[PMID 8103048]. The same study also found that the glutamate pathway is upregulated under nitrogen limitation, whereas, the ornithine pathway is prominent under high nitrogen input. Studies of transcripts level of P5CS and OAT and their correlations with the free proline content in Medicago, however, suggested that both the ornithine and the glutamate pathways contribute to the osmotic stress-induced proline accumulation[PMID 15032841]. Abscisic acid (ABA) and salt stress stimulate proline biosynthesis in plants[PMID 12602867]. On the other hand, phospholipase D (PLD) was shown a negative regulator of proline biosynthesis in Arabidopsis thaliana[PMID 14742440]. The first reaction catalyzed by P5CS is the rate-limiting step. P5CS is primarily regulated at the transcriptional level[PMID 9351242].

Reactions in order:
1. L-glutamate + ATP => γ-L-glutamyl 5-phosphate + ADP (EC 2.7.2.11; GLUTKIN-RXN)
   enzyme: glutamate 5-kinase, encoded by Kalax.0650s0005, Kalax.0406s0002, Kalax.0553s0005, Kalax.1486s0002
2. γ-L-glutamyl 5-phosphate + NADPH + H+ => L-glutamate 5-semialdehyde + phosphate + NADP+ (EC 1.2.1.41; GLUTSEMIALDEHYDROG-RXN)
   enzyme: glutamate-5-semialdehyde dehydrogenase, encoded by Kalax.0650s0005, Kalax.0406s0002, Kalax.0553s0005, Kalax.1486s0002
3. L-ornithine + 2-oxoglutarate => L-glutamate + L-glutamate 5-semialdehyde (EC 2.6.1.13; ORNITHINE-GLU-AMINOTRANSFERASE-RXN)
   enzyme: ornithine aminotransferase, encoded by Kalax.0100s0080, Kalax.0005s0212
4. L-glutamate 5-semialdehyde <=> H+ + H2O + (S)-1-pyrroline-5-carboxylate (SPONTPRO-RXN; spontaneous)
   follows step 2
5. (S)-1-pyrroline-5-carboxylate + NAD(P)H + 2 H+ => L-proline + NAD(P)+ (EC 1.5.1.2; PYRROLINECARBREDUCT-RXN)
   enzyme: pyrroline-5-carboxylate reductase, encoded by Kalax.0124s0041, Kalax.1139s0006

Genes (8): Kalax.0650s0005, Kalax.0406s0002, Kalax.0553s0005, Kalax.1486s0002, Kalax.0100s0080, Kalax.0005s0212, Kalax.0124s0041, Kalax.1139s0006
